UDP-alpha-D-glucuronate biosynthesis in Rhizobium etli CFN 42

Class: Nucleotide-sugar biosynthesis. Proteins placed by automatic annotation (unreviewed entries).

Sub-pathway: UDP-alpha-D-glucuronate from UDP-alpha-D-glucose
Step 1 of 1: UDP-glucose 6-dehydrogenase (EC 1.1.1.22). Genes: rkpK (RHE_CH03238, Q2K584)
  UDP-alpha-D-glucose + 2 NAD(+) + H2O = UDP-alpha-D-glucuronate + 2 NADH + 3 H(+) [RHEA:23596]
